# Polyketide sugar unit biosynthesis - Glycomyces sp. TRM65418
KEGG pathway gly00523
Organism: Glycomyces sp. TRM65418 (Prokaryotes > Bacteria > Actinomycetota > Glycomyces)
The steps and any description are KEGG's general ones. This genome's genes are matched to them by orthology.
Class: Metabolism > Metabolism of terpenoids and polyketides

Reactions
* dTDP-glucose => dTDP-4-oxo-6-deoxy-D-glucose. dTDP-glucose <=> dTDP-4-oxo-6-deoxy-D-glucose + H2O (R06513, EC 4.2.1.46). Catalysed by dTDP-glucose 4,6-dehydratase: K3N28_23030.
* dTDP-6-deoxy-beta-L-talose <=> dTDP-L-rhamnose (R10279, EC 5.1.3.25). Catalysed by dTDP-L-rhamnose 4-epimerase: K3N28_02560.

Compounds on the reference map, across all species
D-Glucose 1-phosphate; dTDP-4-dehydro-beta-L-rhamnose; dTDP-glucose; dTDP-6-deoxy-beta-L-talose; dTDP-L-rhamnose; dTDP-4-amino-4,6-dideoxy-D-glucose; dTDP-D-glucuronate; dTDP-3,4-dioxo-2,6-dideoxy-D-glucose; dTDP-D-fucose; dTDP-4-dimethylamino-4,6-dideoxy-5-C-methyl-D-allose; dTDP-4-oxo-5-C-methyl-L-rhamnose; dTDP-4-amino-4,6-dideoxy-5-C-methyl-D-allose; dTDP-4-oxo-6-deoxy-D-glucose; dTDP-3-oxo-6-deoxy-D-glucose; dTDP-3-oxo-4,6-dideoxy-D-glucose; dTDP-3-amino-3,4,6-trideoxy-D-glucose; dTDP-D-desosamine; dTDP-6-deoxy-D-allose; dTDP-3-methyl-4-oxo-2,6-dideoxy-L-allose; dTDP-L-mycarose; Maltol; dTDP-L-megosamine; dTDP-L-olivose; dTDP-L-oleandrose; dTDP-4-oxo-2,6-dideoxy-D-glucose; dTDP-3-amino-3,6-dideoxy-D-glucose; dTDP-4-oxo-6-deoxy-D-allose; dTDP-4-oxo-2,6-dideoxy-L-mannose; dTDP-4-oxo-2,6-dideoxy-D-allose; dTDP-D-mycaminose; dTDP-3-amino-2,3,6-trideoxy-4-keto-D-glucose; dTDP-5-dimethyl-L-lyxose; dTDP-3-oxo-2,6-dideoxy-D-glucose; dTDP-2,6-dideoxy-D-kanosamine; dTDP-D-angolosamine; dTDP-4-oxo-2,3,6-trideoxy-D-glucose; dTDP-4-amino-2,3,4,6-tetradeoxy-D-glucose; dTDP-D-forosamine; dTDP-3-methyl-4-oxo-2,6-dideoxy-D-glucose; dTDP-3-amino-3,6-dideoxy-alpha-D-galactopyranose; dTDP-3-dimethylamino-3,6-dideoxy-alpha-D-galactopyranose; dTDP-3-dehydro-6-deoxy-alpha-D-galactopyranose; dTDP-3-acetamido-3,6-dideoxy-alpha-D-galactopyranose; dTDP-alpha-D-fucofuranose; dTDP-3-O-methyl-4-oxo-2,6-dideoxy-L-mannose; dTDP-3-N,N-dimethylamino-2,3,6-trideoxy-4-keto-D-glucose; dTDP-3-N,N-dimethylamino-4-oxo-2,3,6-trideoxy-L-allose; dTDP-4-hydroxyamino-4,6-dideoxy-alpha-D-glucose; dTDP-4-deoxy-4-thio-alpha-D-digitoxose; dTDP-3-O-methyl-beta-L-rhamnose; dTDP-4-oxo-alpha-D-xylose; dTDP-4-oxo-2-deoxy-alpha-D-pentos-2-ene; dTDP-4-oxo-2-deoxy-beta-L-xylose; dTDP-4-amino-2,4-dideoxy-beta-L-xylose; dTDP-4-methylamino-2,4-dideoxy-beta-L-xylose; dTDP-4-ethylamino-3-O-methyl-2,4-dideoxy-L-threo-pentopyranose; dTDP-3-methyl-4-oxo-alpha-D-ribopyranose; dTDP-madurosamine

Related pathways
* Novobiocin biosynthesis; Amino sugar and nucleotide sugar metabolism; Streptomycin biosynthesis; Biosynthesis of enediyne antibiotics
